One subsystem of EMBL GEMs Acinetobacter defluvii WCHA30, a genome-scale metabolic model of Acinetobacter defluvii WCHA30: 12 reactions and 19 genes.
The model file names no subsystems; reactions are grouped by the subsystem or pathway that their identifiers have in BiGG, VMH, KEGG or MetaCyc, so a group may be only a fragment of its pathway.

- Cys-Gly + H2O -> L-Cysteine + Glycine in the cytosol. Alanyl aminopeptidase (cys-gly) (EC 3.4.13.18), encoded by WP_065993913.1 or WP_065993952.1 or WP_065995130.1.
- L-Cysteine + H2O -> Hydrogen sulfide + Ammonium + Pyruvate in the cytosol. Cysteine Desulfhydrase (EC 4.4.1.8), encoded by WP_065992299.1 or WP_065994090.1.
- O-Acetyl-L-serine + Hydrogen sulfide -> Acetate + L-Cysteine + H+ in the cytosol. Cysteine synthase (EC 2.5.1.65), encoded by WP_065992242.1 or WP_065994376.1.
- L-Cysteine -> L-Alanine + Sulfur in the cytosol. Cysteine desulfurase, encoded by WP_065993952.1.
- ATP + GTP + H2O + Sulfate -> Adenosine 5'-phosphosulfate + GDP + Phosphate + Diphosphate in the cytosol. Sulfate adenyltransferase (EC 2.7.7.4), encoded by WP_065995613.1 or (WP_065993597.1 and WP_065993598.1).
- Adenosine 5'-phosphosulfate + ATP -> ADP + H+ + 3'-Phosphoadenylyl sulfate in the cytosol. Adenylyl-sulfate kinase (EC 2.7.1.25), encoded by WP_065994525.1.
- 3'-Phosphoadenylyl sulfate + Reduced thioredoxin -> 2 H+ + Adenosine 3',5'-bisphosphate + Sulfite + Oxidized thioredoxin in the cytosol. Phosphoadenylyl-sulfate reductase (thioredoxin) (EC 1.8.4.8), encoded by WP_065993536.1 or WP_065995497.1.
- H2O + Adenosine 3',5'-bisphosphate -> AMP + Phosphate in the cytosol. 3',5'-bisphosphate nucleotidase (EC 3.1.3.7), encoded by WP_065993584.1 or WP_065993984.1.
- Glutaredoxin (reduced) + 3'-Phosphoadenylyl sulfate -> Glutaredoxin (oxidized) + 2 H+ + Adenosine 3',5'-bisphosphate + Sulfite in the cytosol. Phosphoadenylyl-sulfate reductase (glutaredoxin) (EC 1.8.4.8), encoded by WP_005005995.1 or WP_065993580.1.
- Acetyl-CoA + L-Serine <-> O-Acetyl-L-serine + CoA in the cytosol. Serine O-acetyltransferase (EC 2.3.1.30), encoded by WP_065992483.1 or WP_065992667.1.
- O-Acetyl-L-serine + Thiosulfate -> Acetate + S-Sulfo-L-cysteine in the cytosol. O-acetyl-L-serine sulfhydrylase (EC 2.5.1.47), encoded by WP_065994376.1.
- 2 Reduced glutathione + S-Sulfo-L-cysteine -> L-Cysteine + Oxidized glutathione + H+ + Sulfite in the cytosol. S-sulfo-L-cysteine sulfite lyase, no gene assigned.

Genes: WP_065994525.1, WP_065993913.1, WP_065993952.1, WP_065995130.1, WP_065993584.1, WP_065993984.1, WP_065992299.1, WP_065994090.1, WP_065992242.1, WP_065994376.1, WP_065993536.1, WP_065995497.1, WP_005005995.1, WP_065993580.1, WP_065995613.1, WP_065993597.1, WP_065993598.1, WP_065992483.1, WP_065992667.1

Subsystem: Cysteine Metabolism